# Protein modification > phosphorylation > CMGC protein kinase superfamily > protein kinase (GSK)

Organism: Zoysia japonica ssp. nagirizaki
Source: MapMan bin assignment (PLAZA 5.0)

Genes assigned to this bin (4):
Zjn_sc00005.1.g08830.1.sm.mkhc, Zjn_sc00011.1.g08340.1.sm.mkhc, Zjn_sc00047.1.g01990.1.sm.mkhc, Zjn_sc00053.1.g00260.1.sm.mkhc

Identifier: 18.4.3.4
Parent bin: Protein modification > phosphorylation > CMGC protein kinase superfamily
